A KEGG organism pathway
Organism: Algihabitans albus (Prokaryotes > Bacteria > Alphaproteobacteria > Algihabitans)
Derived from the reference map by orthology, which does not show that the pathway is active here.
Only part of this genome's gene assignments is listed here.

Reaction sequence 1:
Step 1: Tetrahydrofolate <=> 5,10-Methylenetetrahydrofolate. 5,10-Methylenetetrahydrofolate + Glycine + H2O <=> Tetrahydrofolate + L-Serine (R00945, EC 2.1.2.1). Catalysed by glycine hydroxymethyltransferase: glyA (ABWI00_05065).
Step 2: 5,10-Methylenetetrahydrofolate <=> 5,10-Methenyltetrahydrofolate. 5,10-Methylenetetrahydrofolate + NADP+ <=> 5,10-Methenyltetrahydrofolate + NADPH (R01220, EC 1.5.1.5). Catalysed by methylenetetrahydrofolate dehydrogenase (NADP+) / methenyltetrahydrofolate cyclohydrolase: folD (ABWI00_19740).
Step 3: 5,10-Methenyltetrahydrofolate <=> 10-Formyltetrahydrofolate. 5,10-Methenyltetrahydrofolate + H2O <=> 10-Formyltetrahydrofolate + H+ (R01655, EC 3.5.4.9). Catalysed by methylenetetrahydrofolate dehydrogenase (NADP+) / methenyltetrahydrofolate cyclohydrolase: folD.
Step 4: 10-Formyltetrahydrofolate <=> Tetrahydrofolate. Tetrahydrofolate + Formate + ATP <=> ADP + Orthophosphate + 10-Formyltetrahydrofolate (R00943, EC 6.3.4.3). Catalysed by formate--tetrahydrofolate ligase: ABWI00_07670.

Reaction sequence 2:
Step 1: Choline => Betaine aldehyde. Choline + Acceptor <=> Betaine aldehyde + Reduced acceptor (R01025, EC 1.1.99.1). Catalysed by choline dehydrogenase: betA (ABWI00_09020).
Step 2: Betaine aldehyde => Betaine. Betaine aldehyde + NAD+ + H2O <=> Betaine + NADH + 2 H+ (R02565, EC 1.2.1.8). Catalysed by betaine-aldehyde dehydrogenase: betB (ABWI00_09015). Alternatively: Betaine aldehyde + NADP+ + H2O <=> Betaine + NADPH + 2 H+ (R02566, EC 1.2.1.8). Catalysed by betaine-aldehyde dehydrogenase: betB.

Reaction sequence 3:
Step 1: L-Serine + L-Homocysteine => L-Cystathionine. L-Serine + L-Homocysteine <=> L-Cystathionine + H2O (R01290, EC 4.2.1.22). Catalysed by cystathionine beta-synthase: ABWI00_03980.
Step 2: L-Cystathionine => L-Cysteine. L-Cystathionine + H2O <=> L-Cysteine + Ammonia + 2-Oxobutanoate (R01001, EC 4.4.1.1). Catalysed by cystathionine gamma-lyase: ABWI00_03975.

Reaction sequence 4 (genes listed for only part of it):
Step 1: L-Methionine => S-Adenosyl-L-methionine. Orthophosphate + Diphosphate + S-Adenosyl-L-methionine <=> ATP + L-Methionine + H2O (R00177, EC 2.5.1.6). Catalysed by S-adenosylmethionine synthetase: ABWI00_07445, metK (ABWI00_17310).
Step 2: S-Adenosyl-L-methionine => S-Adenosyl-L-homocysteine. Reaction R04858.
Step 3: S-Adenosyl-L-homocysteine => L-Homocysteine. S-Adenosyl-L-homocysteine + H2O <=> Adenosine + L-Homocysteine (R00192, EC 3.13.2.1). Catalysed by adenosylhomocysteinase: ahcY (ABWI00_15745).
Step 4: L-Serine + L-Homocysteine => L-Cystathionine. Reaction R01290 (ABWI00_03980), as in step 1 of reaction sequence 3.

Further reactions:
* N,N-Dimethylglycine => Sarcosine. N,N-Dimethylglycine + Tetrahydrofolate + Electron-transferring flavoprotein <=> Sarcosine + 5,10-Methylenetetrahydrofolate + Reduced electron-transferring flavoprotein (R01565, EC 1.5.8.4). Catalysed by dimethylglycine dehydrogenase: ABWI00_02555, ABWI00_02565, ABWI00_10970.
* 5-Methyltetrahydrofolate <=> Tetrahydrofolate. 5-Methyltetrahydrofolate + L-Homocysteine <=> Tetrahydrofolate + L-Methionine (R00946, EC 2.1.1.13). Catalysed by 5-methyltetrahydrofolate--homocysteine methyltransferase: metH (ABWI00_08610).
* Tetrahydrofolate <=> 5,10-Methylenetetrahydrofolate. [Protein]-S8-aminomethyldihydrolipoyllysine + Tetrahydrofolate <=> Dihydrolipoylprotein + 5,10-Methylenetetrahydrofolate + Ammonia (R04125, EC 2.1.2.10). Catalysed by glycine cleavage system T protein (aminomethyltransferase): gcvT (ABWI00_19440).
* 5,10-Methylenetetrahydrofolate <=> Tetrahydrofolate. 5,10-Methylenetetrahydrofolate + dUMP + NADPH + H+ <=> Tetrahydrofolate + dTMP + NADP+ (R06613, EC 2.1.1.148). Catalysed by thymidylate synthase (FAD): thyX (ABWI00_18660).
* 5,10-Methylenetetrahydrofolate => 5-Methyltetrahydrofolate. 5-Methyltetrahydrofolate + NAD+ <=> 5,10-Methylenetetrahydrofolate + NADH + H+ (R07168, EC 1.5.1.54). Catalysed by methylenetetrahydrofolate reductase (NADH): ABWI00_01560, ABWI00_08625.
* 5,10-Methenyltetrahydrofolate => Folinic acid. Folinic acid <=> 5,10-Methenyltetrahydrofolate + H2O (R02300, EC 2.1.2.10). Catalysed by glycine cleavage system T protein (aminomethyltransferase): gcvT.
* Folinic acid => 5,10-Methenyltetrahydrofolate. ATP + Folinic acid + H+ <=> ADP + Orthophosphate + 5,10-Methenyltetrahydrofolate (R02301, EC 6.3.3.2). Catalysed by 5-formyltetrahydrofolate cyclo-ligase: ABWI00_11165.
* 5,10-Methenyltetrahydrofolate => Tetrahydrofolate. 5'-Phosphoribosylglycinamide + 5,10-Methenyltetrahydrofolate + H2O <=> 5'-Phosphoribosyl-N-formylglycinamide + Tetrahydrofolate (R04326, EC 2.1.2.2). Catalysed by phosphoribosylglycinamide formyltransferase 1: purN (ABWI00_07785).
* 10-Formyltetrahydrofolate <=> Tetrahydrofolate. 10-Formyltetrahydrofolate + 5'-Phosphoribosylglycinamide <=> Tetrahydrofolate + 5'-Phosphoribosyl-N-formylglycinamide (R04325, EC 2.1.2.2). Catalysed by phosphoribosylglycinamide formyltransferase 1: purN.
* 10-Formyltetrahydrofolate <=> Tetrahydrofolate. 10-Formyltetrahydrofolate + 1-(5'-Phosphoribosyl)-5-amino-4-imidazolecarboxamide <=> Tetrahydrofolate + 1-(5'-Phosphoribosyl)-5-formamido-4-imidazolecarboxamide (R04560, EC 2.1.2.3). Catalysed by phosphoribosylaminoimidazolecarboxamide formyltransferase / IMP cyclohydrolase: purH (ABWI00_19090).

Other genes on the map:
* gcvP (ABWI00_19430): (GenBank) aminomethyl-transferring glycine dehydrogenase [K00281; EC 1.4.4.2]
* lpdA (ABWI00_04870): dihydrolipoyl dehydrogenase [K00382; EC 1.8.1.4]
* lpdA (ABWI00_17425): dihydrolipoyl dehydrogenase [K00382; EC 1.8.1.4]
* gcvH (ABWI00_19435): glycine cleavage system H protein [K02437]

This pathway is One carbon pool by folate - Algihabitans albus.
KEGG pathway aalu00670
Class: Metabolism > Metabolism of cofactors and vitamins

Modules complete in this genome:
* C1-unit interconversion, prokaryotes (M00140)
* Cysteine biosynthesis, homocysteine + serine => cysteine (M00338)
* Betaine biosynthesis, choline => betaine (M00555)
* Glycine cleavage system (M00621)
